Organism: Iodidimonas nitroreducens. Proteins placed by automatic annotation (unreviewed entries).

Member: phosphatidylglycerol--prolipoprotein diacylglyceryl transferase (EC 2.5.1.145). Genes: lgt (JCM17846_08470, A0A5A7N6A1)
  L-cysteinyl-[prolipoprotein] + a 1,2-diacyl-sn-glycero-3-phospho-(1'-sn-glycerol) = an S-1,2-diacyl-sn-glyceryl-L-cysteinyl-[prolipoprotein] + sn-glycerol 1-phosphate + H(+) [RHEA:56712]

Pathway: lipoprotein biosynthesis (diacylglyceryl transfer) (protein modification) in Iodidimonas nitroreducens.
